A KEGG organism pathway
Organism: Mycoplasma tauri (Prokaryotes > Bacteria > Mycoplasmatota > Mycoplasma)
Derived from the reference map by orthology, which does not show that the pathway is active here.
Only part of this genome's gene assignments is listed here.

[Genes]
- atpF (JS510_01515): F-type H+-transporting ATPase subunit b [K02109]
- atpE (JS510_01510): F-type H+-transporting ATPase subunit c [K02110]
- atpH (JS510_01520): F-type H+-transporting ATPase subunit delta [K02113]
- JS510_01540: F0F1 ATP synthase subunit epsilon [K02114]
- JS510_01530: F0F1 ATP synthase subunit gamma [K02115]

This pathway is Oxidative phosphorylation - Mycoplasma tauri.
KEGG pathway mtau00190
Class: Metabolism > Energy metabolism

[Modules complete in this genome]
- F-type ATPase, prokaryotes and chloroplasts (M00157)
